Histidine metabolism - Vibrio splendidus
KEGG pathway vsl00340
Organism: Vibrio splendidus (Prokaryotes > Bacteria > other Gammaproteobacteria > Vibrio)
The steps and any description are KEGG's general ones. This genome's genes are matched to them by orthology.
Class: Metabolism > Amino acid metabolism

Histidine biosynthesis, PRPP => histidine (module M00026, complete in this genome)
Step 1: 5-Phospho-alpha-D-ribose 1-diphosphate <=> 1-(5-Phospho-D-ribosyl)-ATP. 1-(5-Phospho-D-ribosyl)-ATP + Diphosphate <=> ATP + 5-Phospho-alpha-D-ribose 1-diphosphate (R01071, EC 2.4.2.17). Catalysed by ATP phosphoribosyltransferase: hisG (LTQ54_03295).
Step 2: 1-(5-Phospho-D-ribosyl)-ATP => Phosphoribosyl-AMP. 1-(5-Phospho-D-ribosyl)-ATP + H2O <=> Phosphoribosyl-AMP + Diphosphate (R04035, EC 3.6.1.31). Catalysed by phosphoribosyl-AMP cyclohydrolase / phosphoribosyl-ATP pyrophosphohydrolase: hisIE (LTQ54_03130).
Step 3: Phosphoribosyl-AMP => 5-(5-Phospho-D-ribosylaminoformimino)-1-(5-phosphoribosyl)-imidazole-4-carboxamide. Phosphoribosyl-AMP + H2O <=> 5-(5-Phospho-D-ribosylaminoformimino)-1-(5-phosphoribosyl)-imidazole-4-carboxamide (R04037, EC 3.5.4.19). Catalysed by phosphoribosyl-AMP cyclohydrolase / phosphoribosyl-ATP pyrophosphohydrolase: hisIE.
Step 4: 5-(5-Phospho-D-ribosylaminoformimino)-1-(5-phosphoribosyl)-imidazole-4-carboxamide <=> N-(5'-Phospho-D-1'-ribulosylformimino)-5-amino-1-(5''-phospho-D-ribosyl)-4-imidazolecarboxamide (R04640, EC 5.3.1.16). Catalysed by phosphoribosylformimino-5-aminoimidazole carboxamide ribotide isomerase: hisA (LTQ54_03270).
Step 5: N-(5'-Phospho-D-1'-ribulosylformimino)-5-amino-1-(5''-phospho-D-ribosyl)-4-imidazolecarboxamide => D-erythro-1-(Imidazol-4-yl)glycerol 3-phosphate. N-(5'-Phospho-D-1'-ribulosylformimino)-5-amino-1-(5''-phospho-D-ribosyl)-4-imidazolecarboxamide + L-Glutamine <=> D-erythro-1-(Imidazol-4-yl)glycerol 3-phosphate + 1-(5'-Phosphoribosyl)-5-amino-4-imidazolecarboxamide + L-Glutamate (R04558, EC 4.3.2.10). Catalysed by imidazole glycerol-phosphate synthase subunit HisF: hisF (LTQ54_03135), LTQ54_07840; imidazole glycerol-phosphate synthase subunit HisH: hisH (LTQ54_03275), hisH (LTQ54_07845).
Step 6: D-erythro-1-(Imidazol-4-yl)glycerol 3-phosphate => 3-(Imidazol-4-yl)-2-oxopropyl phosphate. D-erythro-1-(Imidazol-4-yl)glycerol 3-phosphate <=> 3-(Imidazol-4-yl)-2-oxopropyl phosphate + H2O (R03457, EC 4.2.1.19). Catalysed by imidazoleglycerol-phosphate dehydratase / histidinol-phosphatase: hisB (LTQ54_03280).
Step 7: 3-(Imidazol-4-yl)-2-oxopropyl phosphate <=> L-Histidinol phosphate. L-Histidinol phosphate + 2-Oxoglutarate <=> 3-(Imidazol-4-yl)-2-oxopropyl phosphate + L-Glutamate (R03243, EC 2.6.1.9). Catalysed by histidinol-phosphate aminotransferase: hisC (LTQ54_03285), hisC (LTQ54_14645).
Step 8: L-Histidinol phosphate => L-Histidinol. L-Histidinol phosphate + H2O <=> L-Histidinol + Orthophosphate (R03013, EC 3.1.3.15). Catalysed by imidazoleglycerol-phosphate dehydratase / histidinol-phosphatase: hisB.
Step 9: L-Histidinol => L-Histidinal. L-Histidinol + NAD+ <=> L-Histidinal + NADH + H+ (R03012, EC 1.1.1.23). Catalysed by histidinol dehydrogenase: hisD (LTQ54_03290).
Step 10: L-Histidinal => L-Histidine. L-Histidinal + H2O + NAD+ <=> L-Histidine + NADH + H+ (R01163, EC 1.1.1.23). Catalysed by histidinol dehydrogenase: hisD.

Histidine degradation, histidine => N-formiminoglutamate => glutamate (module M00045, complete in this genome)
Step 1: L-Histidine => Urocanate. L-Histidine <=> Urocanate + Ammonia (R01168, EC 4.3.1.3). Catalysed by histidine ammonia-lyase: LTQ54_04895, hutH (LTQ54_15180).
Step 2: Urocanate => 4-Imidazolone-5-propanoate. 4-Imidazolone-5-propanoate <=> Urocanate + H2O (R02914, EC 4.2.1.49). Catalysed by urocanate hydratase: LTQ54_15185.
Step 3: 4-Imidazolone-5-propanoate => N-Formimino-L-glutamate. 4-Imidazolone-5-propanoate + H2O <=> N-Formimino-L-glutamate (R02288, EC 3.5.2.7). Catalysed by imidazolonepropionase: hutI (LTQ54_15195).
Step 4: N-Formimino-L-glutamate => N-Formyl-L-glutamate. Reaction R02286. No gene is listed for this step.
Step 5: N-Formyl-L-glutamate => L-Glutamate. Reaction R00525. No gene is listed for this step.
  Alternative to steps 4-5: N-Formimino-L-glutamate => L-Glutamate. N-Formimino-L-glutamate + H2O <=> L-Glutamate + Formamide (R02285, EC 3.5.3.8). Catalysed by formiminoglutamase: hutG (LTQ54_15190).

Further reactions
  L-Glutamate + L-Cysteine => gamma-L-Glutamyl-L-cysteine. ATP + L-Glutamate + L-Cysteine <=> ADP + Orthophosphate + gamma-L-Glutamyl-L-cysteine (R00894, EC 6.3.2.2). Catalysed by glutamate---cysteine ligase: gshA (LTQ54_11375).

Modules complete in this genome
  Histidine biosynthesis, PRPP => histidine (M00026)
  Histidine degradation, histidine => N-formiminoglutamate => glutamate (M00045)
